Predicted complex IFI44-IFI44L-IFNA14-IFNA16 and others
Organism: Homo sapiens
Complex Portal accession: CPX-24984

Components:
- UniProt P01562
- IFNA2 (Interferon alpha-2, UniProt P01563)
- IFNA7 (Interferon alpha-7, UniProt P01567)
- IFNA21 (Interferon alpha-21, UniProt P01568)
- IFNA5 (Interferon alpha-5, UniProt P01569)
- IFNA14 (Interferon alpha-14, UniProt P01570)
- IFNA17 (Interferon alpha-17, UniProt P01571)
- IFNA6 (Interferon alpha-6, UniProt P05013)
- IFNA4 (Interferon alpha-4, UniProt P05014)
- IFNA16 (Interferon alpha-16, UniProt P05015)
- ISG15 (Ubiquitin-like protein ISG15, UniProt P05161)
- TRIM21 (E3 ubiquitin-protein ligase TRIM21, UniProt P19474)
- UBA7 (Ubiquitin-like modifier-activating enzyme 7, UniProt P41226)
- IFI44L (Interferon-induced protein 44-like, UniProt Q53G44)
- UBR3 (E3 ubiquitin-protein ligase UBR3, UniProt Q6ZT12)
- IFI44 (Interferon-induced protein 44, UniProt Q8TCB0)

Evidence: machine learning method evidence used in automatic assertion (ECO:0008004)